# Caprolactam degradation - Hypericibacter terrae
KEGG pathway htq00930
Organism: Hypericibacter terrae (Prokaryotes > Bacteria > Alphaproteobacteria > Hypericibacter)
Projected from a reference pathway through KEGG orthologs, so not all of it need apply to this organism.
Class: Metabolism > Xenobiotics biodegradation and metabolism

## Reactions
* epsilon-Caprolactone => 6-Hydroxyhexanoic acid. epsilon-Caprolactone + H2O <=> 6-Hydroxyhexanoic acid (R03751, EC 3.1.1.17). Catalysed by gluconolactonase: FRZ44_43270, FRZ44_17590.
* 5-Carboxy-2-pentenoyl-CoA => (3S)-3-Hydroxyadipyl-CoA. 5-Carboxy-2-pentenoyl-CoA + H2O <=> (3S)-3-Hydroxyadipyl-CoA (R06942, EC 4.2.1.17). Catalysed by enoyl-CoA hydratase: FRZ44_53990.
